MapMan bin: Cellular respiration > oxidative phosphorylation > cytochrome c > CCM cytochrome c maturation system (system I) > CcmABC complex > ATP-binding component CcmA
Species: Musa acuminata
Database: MapMan bin assignment (PLAZA 5.0)
Identifier: 2.4.4.2.1.1
Parent bin: Cellular respiration > oxidative phosphorylation > cytochrome c > CCM cytochrome c maturation system (system I) > CcmABC complex

Genes assigned to this bin (1):
- Ma10_g04740
